CTP biosynthesis via salvage pathway in Sanguibacteroides justesenii

Class: Pyrimidine metabolism. Proteins placed by automatic annotation (unreviewed entries).

Sub-pathway: CTP from cytidine
Step 1 of 3: uridine/cytidine kinase (EC 2.7.1.48). Genes: BA92_01935 (A0A0C3RJY7)
  cytidine + ATP = CMP + ADP + H(+) [RHEA:24674]
  uridine + ATP = UMP + ADP + H(+) [RHEA:16825]
